Organism: Nonomuraea turkmeniaca. Proteins placed by automatic annotation (unreviewed entries).

Sub-pathway: L-tryptophan from chorismate
Step 1 of 5: anthranilate synthase (EC 4.1.3.27). Genes: ETD86_43315 (A0A5S4F0G0)
  chorismate + L-glutamine = anthranilate + pyruvate + L-glutamate + H(+) [RHEA:21732]
Step 2 of 5: anthranilate phosphoribosyltransferase (EC 2.4.2.18). Genes: trpD (ETD86_38335, A0A5S4F3W4), trpD (ETD86_31115, A0A5S4F8Y7)
  N-(5-phospho-beta-D-ribosyl)anthranilate + diphosphate = 5-phospho-alpha-D-ribose 1-diphosphate + anthranilate [RHEA:11768]
Step 3 of 5: phosphoribosylanthranilate isomerase (EC 5.3.1.24). Genes: trpF (ETD86_30490, A0A5S4F9F3)
  N-(5-phospho-beta-D-ribosyl)anthranilate = 1-(2-carboxyphenylamino)-1-deoxy-D-ribulose 5-phosphate [RHEA:21540]
Step 4 of 5: indole-3-glycerol-phosphate synthase (EC 4.1.1.48). Genes: trpC (ETD86_16175, A0A5S4FL87)
  1-(2-carboxyphenylamino)-1-deoxy-D-ribulose 5-phosphate + H(+) = (1S,2R)-1-C-(indol-3-yl)glycerol 3-phosphate + CO2 + H2O [RHEA:23476]
Step 5 of 5: tryptophan synthase (EC 4.2.1.20). Genes: trpB (ETD86_16170, A0A5S4FKI2), trpA (ETD86_16165, A0A5S4FKS6), trpB (ETD86_10220, A0A5S4FQ10), trpA (ETD86_04440, A0A5S4FUM7), trpB (ETD86_04445, A0A5S4GE82)
  (1S,2R)-1-C-(indol-3-yl)glycerol 3-phosphate + L-serine = D-glyceraldehyde 3-phosphate + L-tryptophan + H2O [RHEA:10532]

Pathway: L-tryptophan biosynthesis (amino-acid biosynthesis) in Nonomuraea turkmeniaca.
